Vitamin B6 metabolism in Lelliottia amnigena
Subsystem of Lelliottia_amnigena_S13_bc13__testmultiplegenomes_RAST_fbamodel_SEED_model (TheMEMOLab/SalmonMicrobialGenomeAtlas_SMGA), a genome-scale metabolic model of Lelliottia amnigena. It holds 13 reactions and 19 genes.
The model file names no subsystems; reactions are grouped by the subsystem or pathway that their identifiers have in BiGG, VMH, KEGG or MetaCyc, so a group may be only a fragment of its pathway.

1. pyridoxine 5'-phosphate synthase, EC 2.6.99.2
   1-deoxy-D-xylulose5-phosphate + 3-Amino-2-oxopropyl phosphate -> 2 H2O + Phosphate + H+ + Pyridoxine phosphate  (cytosol_0)
   Genes: Lelliottia_amnigena_S13_bc13__testmultiplegenomes.RAST.CDS.36

2. Pyridoxine 5-phosphate:oxygen oxidoreductase (deaminating), EC 1.4.3.5
   O2 + Pyridoxine phosphate -> Pyridoxal phosphate + H2O2  (cytosol_0)
   Genes: Lelliottia_amnigena_S13_bc13__testmultiplegenomes.RAST.CDS.1797

3. pyridoxal-5'-phosphate phosphohydrolase, EC 3.1.3.74
   H2O + Pyridoxal phosphate -> Phosphate + Pyridoxal  (cytosol_0)
   Genes: (Lelliottia_amnigena_S13_bc13__testmultiplegenomes.RAST.CDS.2572 or Lelliottia_amnigena_S13_bc13__testmultiplegenomes.RAST.CDS.2571) or (Lelliottia_amnigena_S13_bc13__testmultiplegenomes.RAST.CDS.3806 or Lelliottia_amnigena_S13_bc13__testmultiplegenomes.RAST.CDS.4090) or (Lelliottia_amnigena_S13_bc13__testmultiplegenomes.RAST.CDS.2849 or Lelliottia_amnigena_S13_bc13__testmultiplegenomes.RAST.CDS.2848)

4. Pyridoxine:NADP+ 4-oxidoreductase, EC 1.1.1.65
   NADP + Pyridoxol <-> NADPH + H+ + Pyridoxal  (cytosol_0)
   Genes: Lelliottia_amnigena_S13_bc13__testmultiplegenomes.RAST.CDS.1712

5. ATP:pyridoxal 5'-phosphotransferase, EC 2.7.1.35
   ATP + Pyridoxal -> ADP + Pyridoxal phosphate + H+  (cytosol_0)
   Genes: Lelliottia_amnigena_S13_bc13__testmultiplegenomes.RAST.CDS.159 or Lelliottia_amnigena_S13_bc13__testmultiplegenomes.RAST.CDS.1795 or Lelliottia_amnigena_S13_bc13__testmultiplegenomes.RAST.CDS.1794

6. D-erythrose 4-phosphate:NAD+ oxidoreductase, EC 1.2.1.72
   H2O + NAD + D-Erythrose4-phosphate -> NADH + 2 H+ + 4-Phosphoerythronate  (cytosol_0)
   Genes: Lelliottia_amnigena_S13_bc13__testmultiplegenomes.RAST.CDS.4840

7. 4-phospho-D-erythronate:NAD+ 2-oxidoreductase, EC 1.1.1.290
   NAD + 4-Phosphoerythronate <-> NADH + H+ + 2-Oxo-3-hydroxy-4-phosphobutanoate  (cytosol_0)
   Genes: Lelliottia_amnigena_S13_bc13__testmultiplegenomes.RAST.CDS.216 or Lelliottia_amnigena_S13_bc13__testmultiplegenomes.RAST.CDS.215

8. O-Phospho-4-hydroxy-L-threonine:2-oxoglutarate aminotransferase, EC 2.6.1.52
   2-Oxoglutarate + 4-(Phosphonooxy)-threonine <-> L-Glutamate + 2-Oxo-3-hydroxy-4-phosphobutanoate  (cytosol_0)
   Genes: Lelliottia_amnigena_S13_bc13__testmultiplegenomes.RAST.CDS.2299

9. NAD-dependent threonine 4-phosphate dehydrogenase, EC 1.1.1.262
   NAD + 4-(Phosphonooxy)-threonine <-> NADH + H+ + 2-Amino-3-oxo-4-phosphonooxybutyrate  (cytosol_0)
   Genes: Lelliottia_amnigena_S13_bc13__testmultiplegenomes.RAST.CDS.3162

10. O-Phospho-4-hydroxy-L-threonine phospho-lyase (adding water), EC 4.2.3.1
   H2O + 4-(Phosphonooxy)-threonine -> Phosphate + 4-Hydroxy-L-threonine  (cytosol_0)
   Genes: Lelliottia_amnigena_S13_bc13__testmultiplegenomes.RAST.CDS.3200 or Lelliottia_amnigena_S13_bc13__testmultiplegenomes.RAST.CDS.3201

11. ATP pyridoxine 5 phosphotransferase, EC 2.7.1.-, 2.7.1.35
   ATP + Pyridoxol -> ADP + H+ + Pyridoxine phosphate  (cytosol_0)
   Genes: Lelliottia_amnigena_S13_bc13__testmultiplegenomes.RAST.CDS.1794 or Lelliottia_amnigena_S13_bc13__testmultiplegenomes.RAST.CDS.159 or Lelliottia_amnigena_S13_bc13__testmultiplegenomes.RAST.CDS.1795

12. ATP:pyridoxal 5'-phosphotransferase, EC 2.7.1.35
   ATP + PM -> ADP + H+ + Pyridoxamine phosphate  (cytosol_0)
   Genes: Lelliottia_amnigena_S13_bc13__testmultiplegenomes.RAST.CDS.1795 or Lelliottia_amnigena_S13_bc13__testmultiplegenomes.RAST.CDS.159 or Lelliottia_amnigena_S13_bc13__testmultiplegenomes.RAST.CDS.1794

13. Pyridoxamine-5'-phosphate:oxygen oxidoreductase (deaminating), EC 1.4.3.5
   H2O + O2 + Pyridoxamine phosphate -> NH3 + Pyridoxal phosphate + H2O2  (cytosol_0)
   Genes: Lelliottia_amnigena_S13_bc13__testmultiplegenomes.RAST.CDS.1797

Genes: Lelliottia_amnigena_S13_bc13__testmultiplegenomes.RAST.CDS.36, Lelliottia_amnigena_S13_bc13__testmultiplegenomes.RAST.CDS.4840, Lelliottia_amnigena_S13_bc13__testmultiplegenomes.RAST.CDS.1797, Lelliottia_amnigena_S13_bc13__testmultiplegenomes.RAST.CDS.3162, Lelliottia_amnigena_S13_bc13__testmultiplegenomes.RAST.CDS.1712, Lelliottia_amnigena_S13_bc13__testmultiplegenomes.RAST.CDS.2572, Lelliottia_amnigena_S13_bc13__testmultiplegenomes.RAST.CDS.2571, Lelliottia_amnigena_S13_bc13__testmultiplegenomes.RAST.CDS.3806, Lelliottia_amnigena_S13_bc13__testmultiplegenomes.RAST.CDS.4090, Lelliottia_amnigena_S13_bc13__testmultiplegenomes.RAST.CDS.2849, Lelliottia_amnigena_S13_bc13__testmultiplegenomes.RAST.CDS.2848, Lelliottia_amnigena_S13_bc13__testmultiplegenomes.RAST.CDS.216, Lelliottia_amnigena_S13_bc13__testmultiplegenomes.RAST.CDS.215, Lelliottia_amnigena_S13_bc13__testmultiplegenomes.RAST.CDS.159, Lelliottia_amnigena_S13_bc13__testmultiplegenomes.RAST.CDS.1795, Lelliottia_amnigena_S13_bc13__testmultiplegenomes.RAST.CDS.1794, Lelliottia_amnigena_S13_bc13__testmultiplegenomes.RAST.CDS.3200, Lelliottia_amnigena_S13_bc13__testmultiplegenomes.RAST.CDS.3201, Lelliottia_amnigena_S13_bc13__testmultiplegenomes.RAST.CDS.2299